Isopentenyl diphosphate biosynthesis via DXP pathway in Gottfriedia solisilvae

Class: Isoprenoid biosynthesis. Proteins placed by automatic annotation (unreviewed entries).

Sub-pathway: isopentenyl diphosphate from 1-deoxy-D-xylulose 5-phosphate
Step 1 of 6: 1-deoxy-D-xylulose-5-phosphate reductoisomerase (EC 1.1.1.267). Genes: dxr2 (GCM10007380_21550, A0A8J3AJV6)
  2-C-methyl-D-erythritol 4-phosphate + NADP(+) = 1-deoxy-D-xylulose 5-phosphate + NADPH + H(+) [RHEA:13717]
Step 2 of 6: 2-C-methyl-D-erythritol 4-phosphate cytidylyltransferase (EC 2.7.7.60). Genes: ispD (GCM10007380_41780, A0A8J3AR77)
  2-C-methyl-D-erythritol 4-phosphate + CTP + H(+) = 4-CDP-2-C-methyl-D-erythritol + diphosphate [RHEA:13429]
Step 3 of 6: 4-(cytidine 5'-diphospho)-2-C-methyl-D-erythritol kinase (EC 2.7.1.148). Genes: ispE (GCM10007380_42610, A0A8J3AWZ7)
  4-CDP-2-C-methyl-D-erythritol + ATP = 4-CDP-2-C-methyl-D-erythritol 2-phosphate + ADP + H(+) [RHEA:18437]
Step 4 of 6: 2-C-methyl-D-erythritol 2,4-cyclodiphosphate synthase (EC 4.6.1.12). Genes: ispF (GCM10007380_41770, A0A8J3ANX1)
  4-CDP-2-C-methyl-D-erythritol 2-phosphate = 2-C-methyl-D-erythritol 2,4-cyclic diphosphate + CMP [RHEA:23864]
Step 5 of 6: (E)-4-hydroxy-3-methylbut-2-enyl-diphosphate synthase (flavodoxin) (EC 1.17.7.3). Genes: ispG (GCM10007380_06490, A0A8J3AF37)
  (2E)-4-hydroxy-3-methylbut-2-enyl diphosphate + oxidized [flavodoxin] + H2O + 2 H(+) = 2-C-methyl-D-erythritol 2,4-cyclic diphosphate + reduced [flavodoxin] [RHEA:43604]
Step 6 of 6: 4-hydroxy-3-methylbut-2-enyl diphosphate reductase (EC 1.17.7.4). Genes: ispH (GCM10007380_06230, A0A8J3EWF8)
  dimethylallyl diphosphate + 2 oxidized [2Fe-2S]-[ferredoxin] + H2O = (2E)-4-hydroxy-3-methylbut-2-enyl diphosphate + 2 reduced [2Fe-2S]-[ferredoxin] + 2 H(+) [RHEA:24825]
  isopentenyl diphosphate + 2 oxidized [2Fe-2S]-[ferredoxin] + H2O = (2E)-4-hydroxy-3-methylbut-2-enyl diphosphate + 2 reduced [2Fe-2S]-[ferredoxin] + 2 H(+) [RHEA:24488]
